# Peroxisome - Idiomarina abyssalis
KEGG pathway iab04146
Organism: Idiomarina abyssalis (Prokaryotes > Bacteria > other Gammaproteobacteria > Idiomarina)
The steps and any description are KEGG's general ones. This genome's genes are matched to them by orthology.
Only part of this genome's gene assignments is listed here.
Class: Cellular Processes > Transport and catabolism

Genes
- K5X84_05520: NADP-dependent isocitrate dehydrogenase [K00031; EC 1.1.1.42]
- K5X84_07575: hydroxymethylglutaryl-CoA lyase [K01640; EC 4.1.3.4]
- fadD (K5X84_08610): long-chain-fatty-acid--CoA ligase FadD [K01897; EC 6.2.1.3]
- nudC (K5X84_10960): NAD(+) diphosphatase [K03426; EC 3.6.1.22]
- K5X84_08545: superoxide dismutase [Fe] [K04564; EC 1.15.1.1]
